One subsystem of 1229621.4 (emmamglass/ProbioticsAndWomensHealth), a genome-scale metabolic model of Anaerostipes rhamnosivorans: 5 reactions and 6 genes.
The model file names no subsystems; reactions are grouped by the subsystem or pathway that their identifiers have in BiGG, VMH, KEGG or MetaCyc, so a group may be only a fragment of its pathway.
Gene identifiers with a prefix, such as arf:AR1Y2_2938, appear to be sequence matches in KEGG and can belong to other species.

1. L-Aspartate 1-Carboxy-Lyase (Beta-Alanine-Forming), EC 4.1.1.11, 4.1.1.15
   L-Aspartate + H+ -> beta-Alanine + CO2  (cytosol)
   Genes: arf:AR1Y2_2938 or arf:AR1Y2_3288

2. 3-aminopropanal:NAD+ oxidoreductase, EC 1.2.1.-, 1.2.1.19, 1.2.1.3
   3-Aminopropanal + H2O + NAD <-> NADH + 2 H+ + beta-Alanine  (cytosol)
   Genes: arf:AR1Y2_1835

3. Pantoate:Beta-Alanine Ligase (Amp-Forming), EC 6.3.2.1
   ATP + beta-Alanine + Pantoate -> PAN + PPi + AMP + 2 H+  (cytosol)
   Genes: arf:AR1Y2_3289

4. Malonyl-CoA Decarboxylase, EC 4.1.1.9
   Malonyl-CoA + H+ -> CO2 + Acetyl-CoA  (cytosol)
   Genes: sme:SMa0151

5. Propanoyl-Coa:(Acceptor) 2,3-Oxidoreductase, EC 1.3.99.3
   Acrylyl-CoA + FADH2 -> FAD + Propionyl-CoA  (cytosol)
   Genes: boz:DBV39_08730

Genes: arf:AR1Y2_2938, arf:AR1Y2_3288, sme:SMa0151, arf:AR1Y2_1835, boz:DBV39_08730, arf:AR1Y2_3289

Subsystem: beta-Alanine metabolism